Citric acid cycle (TCA cycle)

Organism: Dictyostelium discoideum
Source: Reactome R-DDI-71403; GO: tricarboxylic acid cycle (GO:0006099)

Inferred computationally, by protein orthology, from the curated human pathway; names of forms and residue numbers follow that pathway's proteins.

Part of: Aerobic respiration and respiratory electron transport
Child pathways:
- Maturation of TCA enzymes and regulation of TCA cycle
- Succinyl-CoA Biosynthesis

PMID: 33321098, 34884868, 6773467, 16746585, 30844107, 16747180, 15987702, 27049945

Steps, following the curated links (steps without a link are placed after those that make their inputs):

(1) SUCLG1/G2 cleaves succinyl-CoA
GDP + Pi + SUCC-CoA => CoA + SUCCA + GTP
Location: mitochondrial matrix
Enzyme or catalyst: SUCLG1:SUCLG2, succinate-CoA ligase (GDP-forming) activity (EC 6.2.1.4)
Where:
  SUCC-CoA = succinyl-CoA(5-)
  CoA = coenzyme A(4-)
  SUCCA = succinate(2-)
  SUCLG1:SUCLG2 = complex of SUCLG2:Mg2+, SUCLG1 (scsA)
  SUCLG2:Mg2+ = complex of SUCLG2 (scsB), Mg2+
PMID: 9765291, 13181903, 15234968, 33230783, 9765290, 17668387, 10727444
Follows, from another pathway: OGDH dimer decarboxylates 2-OG (in Succinyl-CoA Biosynthesis)
Leads to: step 3

(2) SUCLG1/A2 cleaves succinyl-CoA
Pi + ADP + SUCC-CoA => ATP + CoA + SUCCA
Location: mitochondrial matrix
Enzyme or catalyst: SUCLA2:SUCLG1, succinate-CoA ligase (ADP-forming) activity (EC 6.2.1.5)
Where:
  SUCLA2:SUCLG1 = complex of SUCLG1 (scsA), SUCLA2:Mg2+
  SUCLA2:Mg2+ = complex of Mg2+, SUCLA2 (scsC)
PMID: 9765291, 13181903, 15234968, 33230783, 9765290, 15877282, 10727444
Follows, from another pathway: OGDH dimer decarboxylates 2-OG (in Succinyl-CoA Biosynthesis)
Leads to: step 3

(3) Succinate + Q10 => Fumarate + Q10H2
SUCCA [mitochondrial matrix] + CoQ [mitochondrial inner membrane] => FUMA [mitochondrial matrix] + CoQH2 [mitochondrial inner membrane]
Enzyme or catalyst: SDH complex [mitochondrial inner membrane], succinate dehydrogenase (quinone) activity (EC 1.3.5.1)
Inhibited by: TRAP1 [mitochondrial matrix] | itaconate [mitochondrial matrix]
Where:
  CoQ = coenzyme Q10
  FUMA = fumarate(2-)
  CoQH2 = ubiquinol-10
  SDH complex = complex of SDHB:2Fe-2S:3Fe-4S:4Fe-4S, FAD-SDHA (sdhA), SDHC:SDHD:heme b
  SDHB:2Fe-2S:3Fe-4S:4Fe-4S = complex of 2Fe-2S, 3Fe-4S, SDHB, 4Fe-4S
  FAD-SDHA (sdhA): with 1'-(8alpha-FAD)-L-histidine at 99
  SDHC:SDHD:heme b = complex of SDHD, SDHC, HBUT, heme b
  HBUT = 4-hydroxybutyrate
PMID: 14946179, 16143825, 23747254, 17182618, 14249115, 27189937, 15652751, 23564345, 27374498, 25564869, 30844107, 15987702
Leads to: step 4

(4) fumarate + H2O => (S)-malate
FUMA + H2O => MAL
Location: mitochondrial matrix
Enzyme or catalyst: FH tetramer, fumarate hydratase activity (EC 4.2.1.2)
Where:
  MAL = (S)-malate(2-)
  FH tetramer = complex of 4 FH (fumH)
PMID: 37512586, 30761759, 8200987, 33058874
Leads on, in another pathway, to: SLC25A10 mediates exchange of malate and phosphate (in Organic anion transport by SLC5/17/25 transporters)

(5) CS acetylates OA to citrate
Ac-CoA + OA + H2O => CoA + CIT + H+
Location: mitochondrial matrix
Enzyme or catalyst: N6,N6,N6-trimethyl-K395-CS dimer, obsolete citrate (Si)-synthase activity (EC 2.3.3.1)
Where:
  Ac-CoA = acetyl-CoA(4-)
  OA = oxaloacetate(2-)
  CIT = citrate(3-)
  N6,N6,N6-trimethyl-K395-CS dimer = complex of 2 N6,N6,N6-trimethyl-K395-CS
  N6,N6,N6-trimethyl-K395-CS: with N6,N6,N6-trimethyl-L-lysine at 395
PMID: 28887308, 6824331, 9792662, 9809442, 25537779, 34548590
Follows, from another pathway: 2-methyl-3-oxobutanoyl-CoA + CoA => acetyl-CoA + propanoyl-CoA (in Branched-chain amino acid catabolism)
Leads to: step 6
Leads on, in another pathway, to: DLST transfers succinyl to CoA (in Succinyl-CoA Biosynthesis)

(6) ACO2 isomerizes citrate
CIT => ISCIT
Location: mitochondrial matrix
Enzyme or catalyst: ACO2:4Fe-4S, aconitate hydratase activity (EC 4.2.1.3)
Inhibited by: ACO2:3Fe-4S
Where:
  ISCIT = D-threo-isocitrate(3-)
  ACO2:4Fe-4S = complex of ACO2, (4Fe-4S)(2+)
  (4Fe-4S)(2+) = tetra-mu3-sulfido-tetrairon(2+)
  ACO2:3Fe-4S = complex of ACO2, (3Fe-4S)(1+)
  (3Fe-4S)(1+) = Fe3S4 iron-sulfur cluster
PMID: 1946331, 1052766, 34354088
Leads to: step 7

(7) IDH3 complex decarboxylates isocitrate
ISCIT + NAD => CO2 + 2OG + NADH
Location: mitochondrial matrix
Enzyme or catalyst: IDH3 octamer, isocitrate dehydrogenase (NAD+) activity (active unit: IDH3A (idhA)) (EC 1.1.1.41)
Positive regulators: ADP
Inhibited by: ATP | NADH
Where:
  2OG = 2-oxoglutarate(2-)
  IDH3 octamer = complex of 2 IDH3 complex
  IDH3 complex = complex of IDH3G (idhB), 2 IDH3A (idhA), IDH3B (idhB), 2 Mn2+
PMID: 17432878, 18806796, 33349631, 14555658, 4336621, 20435888, 16737955
Leads on, in another pathway, to: OGDH dimer decarboxylates 2-OG (in Succinyl-CoA Biosynthesis); AQP1 tetramer transports CO2 from extracellular region to cytosol (in Erythrocytes take up carbon dioxide and release oxygen); RHAG transports CO2 from extracellular region to cytosol (in Erythrocytes take up carbon dioxide and release oxygen)

(8) NNT dimer transfers proton from NADPH to NAD+
NADPH [mitochondrial matrix] + H+ [mitochondrial intermembrane space] + NAD [mitochondrial matrix] => NADP+ [mitochondrial matrix] + H+ [mitochondrial matrix] + NADH [mitochondrial matrix]
Enzyme or catalyst: NNT dimer [mitochondrial inner membrane], NAD(P)+ transhydrogenase (Si-specific) activity (EC 1.6.1.1)
Where:
  NNT dimer = complex of 2 NNT (DDB_G0269046)
PMID: 8616157, 10673423, 31462775, 2005110, 34155914
Leads on, in another pathway, to: OGDH dimer decarboxylates 2-OG (in Succinyl-CoA Biosynthesis)

Members (sub-pathways included) (20): DDB_G0269046, DDB_G0278459, DDB_G0293946, aco2, cs, fumH, fxn, idhA, idhB, lpd, odhB, ogdh, scsA, scsB, scsC, sdhA, sdhB, sdhC, sdhD, trap1